A KEGG organism pathway
Organism: Methylomonas denitrificans (Prokaryotes > Bacteria > other Gammaproteobacteria > Methylomonas)
Projected from a reference pathway through KEGG orthologs, so not all of it need apply to this organism.

[Reactions]
UDP-glucose <=> UDP-glucuronate. UDP-glucose + H2O + 2 NAD+ <=> UDP-glucuronate + 2 NADH + 2 H+ (R00286, EC 1.1.1.22). Catalysed by UDPglucose 6-dehydrogenase: JT25_009720.
D-Ribulose 5-phosphate <=> D-Xylulose 5-phosphate (R01529, EC 5.1.3.1). Catalysed by ribulose-phosphate 3-epimerase: JT25_001965.

The pathway described above: Pentose and glucuronate interconversions - Methylomonas denitrificans
KEGG pathway mdn00040
Class: Metabolism > Carbohydrate metabolism
